Organism: Streptomyces zinciresistens K42. Proteins placed by automatic annotation (unreviewed entries).

Sub-pathway: phenylpyruvate from prephenate
Step 1 of 1: prephenate dehydratase (EC 4.2.1.51). Genes: SZN_06134 (G2G6W9)
  prephenate + H(+) = 3-phenylpyruvate + CO2 + H2O [RHEA:21648]

Pathway: L-phenylalanine biosynthesis (amino-acid biosynthesis) in Streptomyces zinciresistens K42.
